A KEGG organism pathway
Organism: Pandoraea vervacti (Prokaryotes > Bacteria > Betaproteobacteria > Pandoraea)
Projected from a reference pathway through KEGG orthologs, so not all of it need apply to this organism.

## Reaction sequence 1
Step 1: Pyruvate + Thiamin diphosphate => 2-(alpha-Hydroxyethyl)thiamine diphosphate. Pyruvate + Thiamin diphosphate <=> 2-(alpha-Hydroxyethyl)thiamine diphosphate + CO2 (R00014, EC 1.2.4.1). Catalysed by pyruvate dehydrogenase E1 component: UC34_09930.
Step 2: 2-(alpha-Hydroxyethyl)thiamine diphosphate + Enzyme N6-(lipoyl)lysine <=> [Dihydrolipoyllysine-residue acetyltransferase] S-acetyldihydrolipoyllysine + Thiamin diphosphate (R03270, EC 1.2.4.1). Catalysed by pyruvate dehydrogenase E1 component: UC34_09930.
Step 3: [Dihydrolipoyllysine-residue acetyltransferase] S-acetyldihydrolipoyllysine => Acetyl-CoA + Enzyme N6-(dihydrolipoyl)lysine. Acetyl-CoA + Enzyme N6-(dihydrolipoyl)lysine <=> CoA + [Dihydrolipoyllysine-residue acetyltransferase] S-acetyldihydrolipoyllysine (R02569, EC 2.3.1.12). Catalysed by pyruvate dehydrogenase E2 component (dihydrolipoyllysine-residue acetyltransferase): UC34_09935.
  Alternative to steps 1-3: Pyruvate => Acetyl-CoA. Pyruvate + CoA + NAD+ <=> Acetyl-CoA + CO2 + NADH + H+ (R00209, EC 1.2.1.104). Catalysed by pyruvate dehydrogenase E1 component: UC34_09930; dihydrolipoyl dehydrogenase: UC34_09945, UC34_14525; pyruvate dehydrogenase E2 component (dihydrolipoyllysine-residue acetyltransferase): UC34_09935.
Step 4: Enzyme N6-(dihydrolipoyl)lysine <=> Enzyme N6-(lipoyl)lysine. Enzyme N6-(dihydrolipoyl)lysine + NAD+ <=> Enzyme N6-(lipoyl)lysine + NADH + H+ (R07618, EC 1.8.1.4). Catalysed by dihydrolipoyl dehydrogenase: UC34_09945, UC34_14525.

## Reaction sequence 2
Step 1: Octanoyl-[acp] => [Lipoyl-carrier protein E2]-N6-octanoyl-L-lysine. Octanoyl-[acp] + Lipoyl-carrier protein E2 <=> [Lipoyl-carrier protein E2]-N6-octanoyl-L-lysine + Acyl-carrier protein (R12427, EC 2.3.1.181). Catalysed by lipoyl(octanoyl) transferase: UC34_02480.
Step 2: [Lipoyl-carrier protein E2]-N6-octanoyl-L-lysine => Enzyme N6-(dihydrolipoyl)lysine. [Lipoyl-carrier protein E2]-N6-octanoyl-L-lysine + [Fe-S] cluster scaffold protein carrying a [4Fe-4S]2+ cluster + 2 S-Adenosyl-L-methionine + 2 Reduced [2Fe-2S] ferredoxin + 8 H+ <=> Enzyme N6-(dihydrolipoyl)lysine + [Fe-S] cluster scaffold protein + 2 Hydrogen sulfide + 4 Fe2+ + 2 L-Methionine + 2 5'-Deoxyadenosine + 2 Oxidized [2Fe-2S] ferredoxin (R12423, EC 2.8.1.8). Catalysed by lipoyl synthase: UC34_02485.
Step 3: From the substrate of step 1: Octanoyl-[acp] => [Glycine cleavage system H]-N6-octanoyl-L-lysine. Octanoyl-[acp] + Glycine cleavage system H <=> [Glycine cleavage system H]-N6-octanoyl-L-lysine + Acyl-carrier protein (R12428, EC 2.3.1.181). Catalysed by lipoyl(octanoyl) transferase: UC34_02480.
Step 4: [Glycine cleavage system H]-N6-octanoyl-L-lysine => Dihydrolipoylprotein. [Glycine cleavage system H]-N6-octanoyl-L-lysine + [Fe-S] cluster scaffold protein carrying a [4Fe-4S]2+ cluster + 2 S-Adenosyl-L-methionine + 2 Reduced [2Fe-2S] ferredoxin + 8 H+ <=> Dihydrolipoylprotein + [Fe-S] cluster scaffold protein + 2 Hydrogen sulfide + 4 Fe2+ + 2 L-Methionine + 2 5'-Deoxyadenosine + 2 Oxidized [2Fe-2S] ferredoxin (R12424, EC 2.8.1.8). Catalysed by lipoyl synthase: UC34_02485.

## Reaction sequence 3
Step 1: Glycine + Lipoylprotein <=> [Protein]-S8-aminomethyldihydrolipoyllysine + CO2 (R03425, EC 1.4.4.2). Catalysed by glycine cleavage system P protein (glycine dehydrogenase): UC34_23760.
Step 2: [Protein]-S8-aminomethyldihydrolipoyllysine + Tetrahydrofolate <=> Dihydrolipoylprotein + 5,10-Methylenetetrahydrofolate + Ammonia (R04125, EC 2.1.2.10). Catalysed by glycine cleavage system T protein (aminomethyltransferase): UC34_23770.
Step 3: Dihydrolipoylprotein <=> Lipoylprotein. Dihydrolipoylprotein + NAD+ <=> Lipoylprotein + NADH + H+ (R03815, EC 1.8.1.4). Catalysed by dihydrolipoyl dehydrogenase: UC34_09945, UC34_14525.
Step 4: From the substrate of step 2: Glycine + Tetrahydrofolate => Ammonia + 5,10-Methylenetetrahydrofolate. Glycine + Tetrahydrofolate + NAD+ <=> 5,10-Methylenetetrahydrofolate + Ammonia + CO2 + NADH + H+ (R01221, EC 1.4.1.27). Catalysed by glycine cleavage system P protein (glycine dehydrogenase): UC34_23760; dihydrolipoyl dehydrogenase: UC34_09945, UC34_14525; glycine cleavage system T protein (aminomethyltransferase): UC34_23770; glycine cleavage system H protein: UC34_23765.

## Further reactions
  2-Oxoglutarate + Thiamin diphosphate => 3-Carboxy-1-hydroxypropyl-ThPP. 2-Oxoglutarate + Thiamin diphosphate <=> 3-Carboxy-1-hydroxypropyl-ThPP + CO2 (R00621, EC 1.2.4.2). Catalysed by 2-oxoglutarate dehydrogenase E1 component: UC34_14535.
  3-Carboxy-1-hydroxypropyl-ThPP + Enzyme N6-(lipoyl)lysine <=> [Dihydrolipoyllysine-residue succinyltransferase] S-succinyldihydrolipoyllysine + Thiamin diphosphate (R03316, EC 1.2.4.2). Catalysed by 2-oxoglutarate dehydrogenase E1 component: UC34_14535.
  [Dihydrolipoyllysine-residue succinyltransferase] S-glutaryldihydrolipoyllysine => Enzyme N6-(dihydrolipoyl)lysine + Glutaryl-CoA. Glutaryl-CoA + Enzyme N6-(dihydrolipoyl)lysine <=> CoA + [Dihydrolipoyllysine-residue succinyltransferase] S-glutaryldihydrolipoyllysine (R02571, EC 2.3.1.61). Catalysed by 2-oxoglutarate dehydrogenase E2 component (dihydrolipoamide succinyltransferase): UC34_14530.
  [Dihydrolipoyllysine-residue succinyltransferase] S-succinyldihydrolipoyllysine => Succinyl-CoA + Enzyme N6-(dihydrolipoyl)lysine. Succinyl-CoA + Enzyme N6-(dihydrolipoyl)lysine <=> CoA + [Dihydrolipoyllysine-residue succinyltransferase] S-succinyldihydrolipoyllysine (R02570, EC 2.3.1.61). Catalysed by 2-oxoglutarate dehydrogenase E2 component (dihydrolipoamide succinyltransferase): UC34_14530.

The pathway described above: Lipoic acid metabolism - Pandoraea vervacti
KEGG pathway pve00785
Class: Metabolism > Metabolism of cofactors and vitamins

## Modules complete in this genome
  Glycine cleavage system (M00621)
  Pyruvate oxidation, pyruvate => acetyl-CoA (M00307)
  Lipoic acid biosynthesis, plants and bacteria, octanoyl-ACP => dihydrolipoyl-E2/H (M00881)
